Organism: Utricularia gibba
Source: MapMan bin assignment (PLAZA 5.0)

Component AN3/GIF (2):
unitig_748.g8686, unitig_32.g10675

Component BRD (5):
unitig_62.g23287, unitig_26.g9875, unitig_744.g24085, unitig_32.g11162, unitig_85.g27329

Component BCL7B (3):
unitig_27.g24806, unitig_744.g24515, unitig_85.g27333

Component GLTSCR (1):
unitig_92.g28227

MapMan bin: Chromatin organisation > nucleosome remodeling > SWI/SNF chromatin remodeling complexes > BAF-type modules
Identifier: 12.4.1.2
Parent bin: Chromatin organisation > nucleosome remodeling > SWI/SNF chromatin remodeling complexes
Child terms with annotated genes: Chromatin organisation > nucleosome remodeling > SWI/SNF chromatin remodeling complexes > BAF-type modules > component AN3/GIF (2); Chromatin organisation > nucleosome remodeling > SWI/SNF chromatin remodeling complexes > BAF-type modules > component BRD (5); Chromatin organisation > nucleosome remodeling > SWI/SNF chromatin remodeling complexes > BAF-type modules > component BCL7B (3); Chromatin organisation > nucleosome remodeling > SWI/SNF chromatin remodeling complexes > BAF-type modules > component GLTSCR (1)
